Organism: Ruegeria faecimaris. Proteins placed by automatic annotation (unreviewed entries).

Member: tRNA (guanine(46)-N(7))-methyltransferase (EC 2.1.1.33). Genes: trmB (SAMN06265380_11472, A0A521EWS4)
  guanosine(46) in tRNA + S-adenosyl-L-methionine = N(7)-methylguanosine(46) in tRNA + S-adenosyl-L-homocysteine [RHEA:42708]

Pathway: N(7)-methylguanine-tRNA biosynthesis (trna modification) in Ruegeria faecimaris.
